# Chromatin organisation > DNA methylation > RNA-independent DNA methylation > BRAT1-BRP1 anti-silencing regulator complex

Organism: Dioscorea dumetorum
Source: MapMan bin assignment (PLAZA 5.0)

Chromatin organisation > DNA methylation > RNA-independent DNA methylation > BRAT1-BRP1 anti-silencing regulator complex > component BRAT1 (2):
DDU259G0020, DDU739G0129

Chromatin organisation > DNA methylation > RNA-independent DNA methylation > BRAT1-BRP1 anti-silencing regulator complex > component BRP1 (1):
DDU314G0474

Identifier: 12.5.2.6
Parent bin: Chromatin organisation > DNA methylation > RNA-independent DNA methylation
Child terms with annotated genes: Chromatin organisation > DNA methylation > RNA-independent DNA methylation > BRAT1-BRP1 anti-silencing regulator complex > component BRAT1 (2); Chromatin organisation > DNA methylation > RNA-independent DNA methylation > BRAT1-BRP1 anti-silencing regulator complex > component BRP1 (1)
